Heme O biosynthesis in Tsuneonella dongtanensis

Class: Porphyrin-containing compound metabolism. Proteins placed by automatic annotation (unreviewed entries).

Sub-pathway: heme O from protoheme
Step 1 of 1: heme o synthase (EC 2.5.1.141). Genes: ctaB (A6F68_01629, A0A1B2ADA7)
  heme b + (2E,6E)-farnesyl diphosphate + H2O = Fe(II)-heme o + diphosphate [RHEA:28070]
